AGORA2 Bacteroides fragilis ERR1204056: Reactions with no subsystem
Organism: Bacteroides fragilis ERR1204056
12 reactions and 4 genes.

- ADP [cytosol] + 4 H+ [periplasm] + phosphate [cytosol] -> ATP [cytosol] + H2O [cytosol] + 3 H+ [cytosol]. ATP synthase (four protons for one ATP), periplasmatic, no gene assigned.
- 2 H+ [cytosol] + 0.5 O2 [cytosol] + Ubiquinol-8 [cytosol] -> H2O [cytosol] + 2 H+ [periplasm] + Ubiquinone-8 [cytosol]. cytochrome oxidase bd (ubiquinol-8: 2 protons), periplasmatic, no gene assigned.
- Reduced ferredoxin -> Oxidized ferredoxin + Hydrogen in the cytosol. hydrogen:ferredoxin oxidoreductase (EC 1.12.7.2), no gene assigned.
- Hydrogen [cytosol] + 2 H+ [cytosol] + Ubiquinone-8 [cytosol] -> 2 H+ [periplasm] + Ubiquinol-8 [cytosol]. hydrogenase (ubiquinone-8: 2 protons), periplasmatic, no gene assigned.
- H+ + NADH + Ubiquinone-8 -> NAD+ + Ubiquinol-8 in the cytosol. NADH dehydrogenase (ubiquinone-8 ) (EC 1.6.5.3), encoded by ERR1204056.contigs.RAST.CDS.1353. MetaNetX MNXR83430.
- 4.5 H+ [cytosol] + NADH [cytosol] + Ubiquinone-8 [cytosol] -> 3.5 H+ [periplasm] + NAD+ [cytosol] + Ubiquinol-8 [cytosol]. NADH dehydrogenase (ubiquinone-8 & 3.5 protons), periplasmatic, no gene assigned.
- 2-Demethylmenaquinone 8 + H+ + NADH -> 2-Demethylmenaquinol 8 + NAD+ in the cytosol. NADH dehydrogenase (demethylmenaquinone-8 & 0 protons) (EC 1.6.5.3), encoded by ERR1204056.contigs.RAST.CDS.1353. MetaNetX MNXR26765.
- 2 H+ [cytosol] + Nitrate [cytosol] + Ubiquinol-8 [cytosol] -> H2O [cytosol] + 2 H+ [periplasm] + Nitrite [cytosol] + Ubiquinone-8 [cytosol]. Nitrate reductase (Ubiquinol-8), periplasmatic, no gene assigned.
- 6 Ferricytochrome c + 2 H2O + Ammonium <-> 6 Ferrocytochrome C + 8 H+ + Nitrite in the cytosol. Cytochrome c nitrite reductase (EC 1.7.2.2), encoded by ERR1204056.contigs.RAST.CDS.1234 or ERR1204056.contigs.RAST.CDS.4158 or ERR1204056.contigs.RAST.CDS.1249. MetaNetX MNXR93873.
- 2 H+ [cytosol] + Menaquinol 8 [cytosol] + 0.5 O2 [cytosol] -> H2O [cytosol] + 2 H+ [periplasm] + Menaquinone 8 [cytosol]. cytochrome oxidase bd (menaquinol-8: 2 protons), periplasmatic, no gene assigned.
- H+ + Menaquinone 8 + NADH -> Menaquinol 8 + NAD+ in the cytosol. NADH dehydrogenase (menaquinone-8 & 0 protons) (EC 1.6.5.3), encoded by ERR1204056.contigs.RAST.CDS.1353. MetaNetX MNXR83428.
- 0.0030965 10-Formyltetrahydrofolate + 0.0030965 2-Demethylmenaquinone 8 + 0.0030965 5-Methyltetrahydrofolate + 0.0030965 acyl carrier protein + 0.025011 Peptidoglycan polymer (n subunits) + 0.0030965 Adenosylcobalamin + 0.42793 L-alanine + 0.0030965 S-Adenosyl-L-methionine + 0.2467 L-arginine + 0.20083 L-asparagine + 0.20083 L-aspartate + 40.1102 ATP + 0.0030965 calcium(2+) + 0.0030965 Chloride + 0.010648 cardiolipin (tetraoctadecanoyl, n-C18:0) + 0.010648 cardiolipin (14-methyl-hexadecanoyl, anteiso-C17) + 0.010648 cardiolipin (15-methyl-hexadecanoyl, iso-C17) + 0.0030965 CoA + 0.0030965 Co2+ + 0.025011 core oligosaccharide lipid A + 0.084104 CTP + 0.0030965 Cu2+ + 0.076147 L-cysteine + 0.018176 dATP + 0.013868 dCTP + 0.013868 dGTP + DNA replication + 0.02504 dTDP-L-rhamnose + 0.018176 dTTP + 0.0030965 FAD + 0.0030965 Fe2+ + 0.0030965 Fe3+ + 0.21909 L-glutamine + 0.21909 L-glutamate + 0.50987 Glycine + 0.0030965 Reduced glutathione + 0.13541 GTP + 35.5403 H2O + 0.079264 L-histidine + 0.2418 L-isoleucine + 0.0030965 potassium + 0.02504 KDO(2)-lipid IV(A) with laurate + 0.37539 L-leucine + 0.28544 L-lysine + 0.1278 L-methionine + 0.0030965 magnesium + 0.0030965 Mn2+ + 0.0030965 Menaquinone 8 + 0.0030965 NAD+ + 0.0030965 NADP+ + 0.010648 phosphatidylethanolamine (dioctadecanoyl, n-C18:0) + 0.010648 Phosphatidylethanolamine (14-methyl-hexadecanoyl, anteiso-C17) + 0.010648 Phosphatidylethanolamine (15-methyl-hexadecanoyl, iso-C17) + 0.010648 Phosphatidylglycerol (dioctadecanoyl, n-C18:0) + 0.010648 Phosphatidylglycerol (14-methyl-hexadecanoyl, anteiso-C17) + 0.010648 Phosphatidylglycerol (15-methyl-hexadecanoyl, iso-C17) + 0.15452 L-phenylalanine + 0.0030965 Protoheme + 0.18435 L-proline + Protein biosynthesis + 0.0030965 Putrescine + 0.0030965 Pyridoxal 5-phosphate + 0.0030965 Ubiquinone-8 + 0.0030965 Riboflavin + RNA transcription + 0.17946 L-serine + 0.0030965 Siroheme + 0.0030965 sulfate + 0.0030965 Spermidine + 0.0030965 5,6,7,8-Tetrahydrofolate + 0.0030965 Thiamine diphosphate + 0.21107 L-threonine + 0.047202 L-tryptophan + 0.12068 L-tyrosine + 0.025011 Undecaprenyl diphosphate + 0.090832 UTP + 0.35223 L-valine + 0.0030965 Zinc -> 0.025011 Peptidoglycan polymer (n-1 subunits) + 40 ADP + 0.0030965 apoprotein + Produced biomass + 0.0030965 Cobinamide + 0.0030965 5,6-Dimethylbenzimidazole + 40 H+ + 39.9969 phosphate + 0.48461 Diphosphate in the cytosol. bio1, no gene assigned.